Guanine degradation in Rubricella aquisinus

Class: Purine metabolism. Proteins placed by automatic annotation (unreviewed entries).

Sub-pathway: xanthine from guanine
Step 1 of 1: guanine deaminase (EC 3.5.4.3). Genes: FHS89_001080 (A0A840WV40)
  guanine + H2O + H(+) = xanthine + NH4(+) [RHEA:14665]
